Phosphatidylserine biosynthesis in Anolis carolinensis

Class: Phospholipid metabolism. Proteins placed by automatic annotation (unreviewed entries).

Member: L-serine-phosphatidylethanolamine phosphatidyltransferase (EC 2.7.8.29). Genes: ptdss2 (G1KNZ4)
  a 1,2-diacyl-sn-glycero-3-phosphoethanolamine + L-serine = a 1,2-diacyl-sn-glycero-3-phospho-L-serine + ethanolamine [RHEA:27606]
  1-(1Z-octadecenyl)-2-(5Z,8Z,11Z,14Z- eicosatetraenoyl)-sn-glycero-3-phosphoethanolamine + L-serine = 1-(1Z-octadecenyl)-2-(5Z,8Z,11Z,14Z-eicosatetraenoyl)-sn-glycero-3-phospho-L-serine + ethanolamine [RHEA:41604]
  1-hexadecanoyl-2-(4Z,7Z,10Z,13Z,16Z,19Z-docosahexaenoyl)-sn-glycero-3-phosphoethanolamine + L-serine = 1-hexadecanoyl-2-(4Z,7Z,10Z,13Z,16Z,19Z-docosahexaenoyl)-sn-glycero-3-phosphoserine + ethanolamine [RHEA:41488]
  1-octadecanoyl-2-(4Z,7Z,10Z,13Z,16Z,19Z-docosahexaenoyl)-sn-glycero-3-phosphoethanolamine + L-serine = 1-octadecanoyl-2-(4Z,7Z,10Z,13Z,16Z,19Z-docosahexaenoyl)-sn-glycero-3-phosphoserine + ethanolamine [RHEA:41492]
  1-octadecanoyl-2-(9Z-octadecenoyl)-sn-glycero-3-phosphoethanolamine + L-serine = 1-octadecanoyl-2-(9Z-octadecenoyl)-sn-glycero-3-phospho-L-serine + ethanolamine [RHEA:40795]
  1-(1Z-octadecenyl)-2-(4Z,7Z,10Z,13Z,16Z,19Z-docosahexaenoyl)-sn-glycero-3-phosphoethanolamine + L-serine = 1-(1Z-octadecenyl)-2-(4Z,7Z,10Z,13Z,16Z,19Z-docosahexaenoyl)-sn-glycero-3-phospho-L-serine + ethanolamine [RHEA:41496]
  1-octadecanoyl-2-(5Z,8Z,11Z,14Z)-eicosatetraenoyl-sn-glycero-3-phosphoethanolamine + L-serine = 1-octadecanoyl-2-(5Z,8Z,11Z,14Z)-eicosatetraenoyl-sn-glycero-3-phosphoserine + ethanolamine [RHEA:41500]
  1-hexadecanoyl-2-(9Z-octadecenoyl)-sn-glycero-3-phosphoethanolamine + L-serine = 1-hexadecanoyl-2-(9Z-octadecenoyl)-sn-glycero-3-phospho-L-serine + ethanolamine [RHEA:41484]
  1-(1Z-octadecenyl)-2-(9Z-octadecenoyl)-sn-glycero-3-phosphoethanolamine + L-serine = 1-(1Z-octadecenyl)-2-(9Z-octadecenoyl)-sn-glycero-3-phospho-L-serine + ethanolamine [RHEA:41600]
Member: L-serine-phosphatidylethanolamine phosphatidyltransferase (EC 2.7.8.29). Genes: ptdss1 (G1KCP5)
  a 1,2-diacyl-sn-glycero-3-phosphoethanolamine + L-serine = a 1,2-diacyl-sn-glycero-3-phospho-L-serine + ethanolamine [RHEA:27606]
  a 1,2-diacyl-sn-glycero-3-phosphocholine + L-serine = a 1,2-diacyl-sn-glycero-3-phospho-L-serine + choline [RHEA:45088]
